# Vitamin B6 metabolism - Microbacterium limosum
KEGG pathway mliy00750
Organism: Microbacterium limosum (Prokaryotes > Bacteria > Actinomycetota > Microbacterium)
Derived from the reference map by orthology, which does not show that the pathway is active here.
Class: Metabolism > Metabolism of cofactors and vitamins

Reactions
  2-Oxo-3-hydroxy-4-phosphobutanoate <=> O-Phospho-4-hydroxy-L-threonine. O-Phospho-4-hydroxy-L-threonine + 2-Oxoglutarate <=> 2-Oxo-3-hydroxy-4-phosphobutanoate + L-Glutamate (R05085, EC 2.6.1.52). Catalysed by phosphoserine aminotransferase: serC (RYJ27_10150).
  Pyridoxine phosphate => Pyridoxal phosphate. Pyridoxine phosphate + Oxygen <=> Hydrogen peroxide + Pyridoxal phosphate (R00278, EC 1.4.3.5). Catalysed by pyridoxamine 5'-phosphate oxidase: pdxH (RYJ27_05640).
  D-Ribose 5-phosphate + D-Glyceraldehyde 3-phosphate + L-Glutamine => Pyridoxal phosphate. D-Ribose 5-phosphate + D-Glyceraldehyde 3-phosphate + L-Glutamine <=> Pyridoxal phosphate + L-Glutamate + 3 H2O + Orthophosphate (R10089, EC 4.3.3.6). Catalysed by pyridoxal 5'-phosphate synthase pdxS subunit: pdxS (RYJ27_06320); pyridoxal 5'-phosphate synthase pdxT subunit: pdxT (RYJ27_06325).
  O-Phospho-4-hydroxy-L-threonine => 4-Hydroxy-L-threonine. O-Phospho-4-hydroxy-L-threonine + H2O <=> 4-Hydroxy-L-threonine + Orthophosphate (R05086, EC 4.2.3.1). Catalysed by threonine synthase: thrC (RYJ27_08280).
  Pyridoxal => Pyridoxal phosphate. ATP + Pyridoxal <=> ADP + Pyridoxal phosphate (R00174, EC 2.7.1.35). Catalysed by pyridoxine kinase: pdxY (RYJ27_06310).
  Pyridoxine <=> Pyridoxal. Pyridoxine + Oxygen <=> Pyridoxal + Hydrogen peroxide (R01711, EC 1.4.3.5). Catalysed by pyridoxamine 5'-phosphate oxidase: pdxH.
  Pyridoxine => Pyridoxine phosphate. ATP + Pyridoxine <=> ADP + Pyridoxine phosphate (R01909, EC 2.7.1.35). Catalysed by pyridoxine kinase: pdxY.
  Pyridoxamine phosphate => Pyridoxal phosphate. Pyridoxamine phosphate + H2O + Oxygen <=> Pyridoxal phosphate + Ammonia + Hydrogen peroxide (R00277, EC 1.4.3.5). Catalysed by pyridoxamine 5'-phosphate oxidase: pdxH.
  Pyridoxamine <=> Pyridoxal. Pyridoxamine + H2O + Oxygen <=> Pyridoxal + Ammonia + Hydrogen peroxide (R01710, EC 1.4.3.5). Catalysed by pyridoxamine 5'-phosphate oxidase: pdxH.
  Pyridoxamine => Pyridoxamine phosphate. ATP + Pyridoxamine <=> ADP + Pyridoxamine phosphate (R02493, EC 2.7.1.35). Catalysed by pyridoxine kinase: pdxY.

Modules complete in this genome
  Pyridoxal phosphate biosynthesis, R5P + glyceraldehyde-3P + glutamine => pyridoxal-P (M00916)
